# Protein biosynthesis > ribosome biogenesis > small ribosomal subunit (SSU) > SSU proteome > component RPS10

Organism: Setaria viridis
Source: MapMan bin assignment (PLAZA 5.0)

Genes assigned to this bin (2):
- LOC117857590 (small ribosomal subunit protein eS10z)
- LOC117863372 (small ribosomal subunit protein eS10z)

Identifier: 17.1.3.1.11
Parent bin: Protein biosynthesis > ribosome biogenesis > small ribosomal subunit (SSU) > SSU proteome
